XMP biosynthesis via salvage pathway in Martinezella jaguaris

Class: Purine metabolism. Proteins placed by automatic annotation (unreviewed entries).

Sub-pathway: XMP from xanthine
Step 1 of 1: xanthine phosphoribosyltransferase (EC 2.4.2.22); hypoxanthine phosphoribosyltransferase (EC 2.4.2.8). Genes: gpt (CCGE525_09070, A0A387FNQ7)
  XMP + diphosphate = xanthine + 5-phospho-alpha-D-ribose 1-diphosphate [RHEA:10800]
  IMP + diphosphate = hypoxanthine + 5-phospho-alpha-D-ribose 1-diphosphate [RHEA:17973]
  GMP + diphosphate = guanine + 5-phospho-alpha-D-ribose 1-diphosphate [RHEA:25424]
